Arginine and proline metabolism in Amantichitinum ursilacus IGB 41
Subsystem of EMBL GEMs Amantichitinum ursilacus IGB 41, a genome-scale metabolic model of Amantichitinum ursilacus IGB 41. It holds 40 reactions and 38 genes.
The model file names no subsystems; reactions are grouped by the subsystem or pathway that their identifiers have in BiGG, VMH, KEGG or MetaCyc, so a group may be only a fragment of its pathway.

reaction | equation | compartment | EC | gene rule | PMID
Acetylornithine deacetylase | N2-Acetyl-L-ornithine + H2O → Acetate + Ornithine | cytosol | 3.5.1.16 | - | -
Ornithine carbamoyltransferase | Carbamoyl phosphate + Ornithine ⇌ L-Citrulline + H+ + Phosphate | cytosol | 2.1.3.3 | WP_053936588.1 | -
Argininosuccinate synthase | L-Aspartate + ATP + L-Citrulline → AMP + N(omega)-(L-Arginino)succinate + H+ + Diphosphate | cytosol | 6.3.4.5 | WP_053936586.1 | -
Argininosuccinate lyase | N(omega)-(L-Arginino)succinate ⇌ L-Arginine + Fumarate | cytosol | 4.3.2.1 | WP_053938572.1 | -
Arginine decarboxylase | L-Arginine + H+ → Agmatine + CO2 | cytosol | 4.1.1.19 | WP_053939388.1 | -
Agmatinase | Agmatine + H2O → Putrescine + Urea | cytosol | 3.5.3.11 | WP_053939624.1 | -
Spermidine synthase | S-Adenosylmethioninamine + Putrescine → 5-Methylthioadenosine + H+ + Spermidine | cytosol | 2.5.1.16 | WP_053936062.1 | -
5  methylthioadenosine phosphorylase | 5-Methylthioadenosine + Phosphate → Adenine + 5-Methylthio-5-deoxy-D-ribose 1-phosphate | cytosol | 2.4.2.28 | WP_053938163.1 | -
5-methylthioribose-1-phosphate isomerase | 5-Methylthio-5-deoxy-D-ribose 1-phosphate ⇌ 5-Methylthio-5-deoxy-D-ribulose 1-phosphate | cytosol | 5.3.1.23 | WP_053938958.1 or WP_053938961.1 | -
5-Methylthio-5-deoxy-D-ribulose 1-phosphate dehydratase | 5-Methylthio-5-deoxy-D-ribulose 1-phosphate → H2O + 2,3-diketo-5-methylthio-1-phosphopentane | cytosol | 4.2.1.109 | WP_083459252.1 | -
2,3-diketo-5-methylthio-1-phosphopentane degradation reaction | H2O + O2 + 2,3-diketo-5-methylthio-1-phosphopentane → Formate + 2 H+ + Phosphate + 2-keto-4-methylthiobutyrate | cytosol | - | - | -
2-keto-4-methylthiobutyrate transamination | L-Glutamate + 2-keto-4-methylthiobutyrate → 2-Oxoglutarate + L-Methionine | cytosol | 2.6.1.5, 2.6.1.57 | WP_053937215.1 | -
4-aminobutyrate transaminase | 4-Aminobutanoate + 2-Oxoglutarate → L-Glutamate + Succinic semialdehyde | cytosol | 2.6.1.19 | WP_053938113.1 or WP_053938968.1 or WP_053939626.1 | -
N-acetylglutamate synthase | Acetyl-CoA + L-Glutamate → N-Acetyl-L-glutamate + CoA + H+ | cytosol | 2.3.1.1 | WP_053937546.1 or WP_053937571.1 | -
Acetylglutamate kinase | N-Acetyl-L-glutamate + ATP → N-Acetyl-L-glutamyl 5-phosphate + ADP | cytosol | 2.7.2.8 | WP_053937025.1 or WP_053937392.1 | -
N-acetyl-g-glutamyl-phosphate reductase | N-Acetyl-L-glutamate 5-semialdehyde + NADP+ + Phosphate ⇌ N-Acetyl-L-glutamyl 5-phosphate + H+ + NADPH | cytosol | 1.2.1.38 | WP_053938836.1 | -
Acetylornithine transaminase | N2-Acetyl-L-ornithine + 2-Oxoglutarate ⇌ N-Acetyl-L-glutamate 5-semialdehyde + L-Glutamate | cytosol | 2.6.1.11 | WP_053937056.1 or WP_053938113.1 | -
Glutamate 5-kinase | ATP + L-Glutamate → ADP + L-Glutamate 5-phosphate | cytosol | 2.7.2.11 | WP_053938375.1 | -
Glutamate-5-semialdehyde dehydrogenase | L-Glutamate 5-phosphate + H+ + NADPH → L-Glutamate 5-semialdehyde + NADP+ + Phosphate | cytosol | 1.2.1.41 | WP_053938496.1 | -
L-glutamate 5-semialdehyde dehydratase (spontaneous) | L-Glutamate 5-semialdehyde → 1-Pyrroline-5-carboxylate + H+ + H2O | cytosol | - | none (spontaneous) | -
1-pyrroline-5-carboxylate dehydrogenase | 1-Pyrroline-5-carboxylate + 2 H2O + NAD+ → L-Glutamate + H+ + NADH | cytosol | 1.5.1.12 | WP_053939191.1 | -
Pyrroline-5-carboxylate reductase | 1-Pyrroline-5-carboxylate + 2 H+ + NADPH → NADP+ + L-Proline | cytosol | 1.5.1.2 | WP_053936293.1 or WP_053938794.1 | -
Proline dehydrogenase | FAD + L-Proline → 1-Pyrroline-5-carboxylate + FADH2 + H+ | cytosol | 1.5.99.8 | WP_053939191.1 | -
Pyrroline-5-carboxylate reductase(nadh) | 1-Pyrroline-5-carboxylate + 2 H+ + NADH → NAD+ + L-Proline | cytosol | 1.5.99.8 | WP_053936293.1 | -
Succinate-semialdehyde dehydrogenase (NAD) | H2O + NAD+ + Succinic semialdehyde → 2 H+ + NADH + Succinate | cytosol | 1.2.1.24 | WP_053938969.1 | -
Succinate-semialdehyde dehydrogenase (NADP) | H2O + NADP+ + Succinic semialdehyde → 2 H+ + NADPH + Succinate | cytosol | 1.2.1.79 | WP_053938969.1 | -
Ornithine transaminase | 2-Oxoglutarate + Ornithine → L-Glutamate + L-Glutamate 5-semialdehyde | cytosol | 2.6.1.13 | WP_053938113.1 | -
Succinylornithine transaminase | 2-Oxoglutarate + N2-Succinyl-L-ornithine → L-Glutamate + N2-Succinyl-L-glutamate 5-semialdehyde | cytosol | 2.6.1.81 | WP_053935845.1 or WP_053937056.1 or WP_053938113.1 | -
Succinylglutamic semialdehyde dehydrogenase | H2O + NAD+ + N2-Succinyl-L-glutamate 5-semialdehyde → 2 H+ + NADH + N2-Succinyl-L-glutamate | cytosol | 1.2.1.71 | WP_053935844.1 | -
Succinylglutamate desuccinylase | H2O + N2-Succinyl-L-glutamate → L-Glutamate + Succinate | cytosol | 3.5.1.96 | WP_083458660.1 | -
L Arginine pyruvate transaminase | L-Arginine + Pyruvate ⇌ L-Alanine + 2-Oxoarginine | cytosol | 2.6.1.84 | WP_083459287.1 | -
Oxoarginine decarboxylase | H+ + 2-Oxoarginine → CO2 + 4-Guanidinobutanal | cytosol | 4.1.1.75 | - | -
4 Guanidinobutanoate | H2O + NAD+ + 4-Guanidinobutanal → 2 H+ + NADH + 4 Guanidinobutanoate | cytosol | 1.2.1.54 | WP_053938622.1 | -
4-Guanidinobutanoate amidinohydrolase | H2O + 4 Guanidinobutanoate → 4-Aminobutanoate + Urea | cytosol | 3.5.3.7 | - | -
Arginine succinyltransferase | L-Arginine + Succinyl-CoA → CoA + H+ + N2-Succinyl-L-arginine | cytosol | 2.3.1.109 | WP_053935843.1 | -
Succinylarginine dihydrolase | 2 H+ + 2 H2O + N2-Succinyl-L-arginine → CO2 + 2 Ammonium + N2-Succinyl-L-ornithine | cytosol | 3.5.3.23 | WP_053935845.1 or WP_053938113.1 | -
Adenosylmethionine decarboxylase | S-Adenosyl-L-methionine + H+ → S-Adenosylmethioninamine + CO2 | cytosol | 4.1.1.50 | - | -
Aminopeptidase (pro-gly) | H2O + L-Prolinylglycine → Glycine + L-Proline | cytosol | - | WP_053935882.1 or WP_053936481.1 or WP_083459517.1 | -
Carbamoyl-phosphate synthase (glutamine-hydrolysing) | 2 ATP + L-Glutamine + H2O + Bicarbonate → 2 ADP + Carbamoyl phosphate + L-Glutamate + 2 H+ + Phosphate | cytosol | 6.3.5.5 | WP_053936318.1 or WP_053936319.1 or WP_053936691.1 or (WP_053936318.1 and WP_053936319.1) | -
5-methylthioribose kinase | 5-Methylthio-D-ribose + ATP → ADP + H+ + 5-Methylthio-5-deoxy-D-ribose 1-phosphate | cytosol | 2.7.1.100 | WP_053938961.1 | -

Genes: WP_053938113.1, WP_053938968.1, WP_053939626.1, WP_053937025.1, WP_053937392.1, WP_053937546.1, WP_053937571.1, WP_053937056.1, WP_053939624.1, WP_053938836.1, WP_053935882.1, WP_053936481.1, WP_083459517.1, WP_053939388.1, WP_053938572.1, WP_053936586.1, WP_083459287.1, WP_053935843.1, WP_053936318.1, WP_053936319.1, WP_053936691.1, WP_053938496.1, WP_053938622.1, WP_053938375.1, WP_083459252.1, WP_053938163.1, WP_053938958.1, WP_053938961.1, WP_053936588.1, WP_053939191.1, WP_053936293.1, WP_053938794.1, WP_053935845.1, WP_083458660.1, WP_053935844.1, WP_053936062.1, WP_053938969.1, WP_053937215.1